DSCC1: predicted functional interactions
Reactome functional interaction network. Organism: Homo sapiens.

DSCC1 has a predicted functional interaction (classifier score) with BLM (0.92), CDC45 (0.95), CDK1 (0.88), CHAF1B (0.88), DDX11 (0.93), ESCO1 (0.92), FEN1 (0.89), GINS1 (0.92), GINS2 (0.94), MCM10 (0.91), MCM4 (0.93), ORC1 (0.93), ORC5 (0.89), ORC6 (0.88), PCNA (0.96), POLD1 (0.88), POLE (0.91), POLE2 (0.93), RPA1 (0.88), SSRP1 (0.91), WDHD1 (0.89).